Organism: Homo sapiens
Evidence: text mining, prediction, high-throughput screens or automatic expansion of pathway diagrams; not curated as such by hand

Text-mined or predicted regulation:
1. AR (Androgen receptor) regulates transcription of [this gene product] [HTRIdb, ReMap, DoRothEA confidence D; PMID 20610535]
2. DNMT1 (DNA (cytosine-5)-methyltransferase 1) induces transcription of [this gene product] [ExTRI; PMID 21271221]
3. NFKB1 complex induces transcription of [this gene product] [ExTRI; PMID 10497105]
4. NFKB1+NFKB2 complex induces transcription of [this gene product] [ExTRI; PMID 10497105]
5. NFKB1+REL complex induces transcription of [this gene product] [ExTRI; PMID 10497105]
6. NFKB1+RELA complex induces transcription of [this gene product] [ExTRI; PMID 10497105]
7. NFKB1+RELB complex induces transcription of [this gene product] [ExTRI; PMID 10497105]
8. NFKB2 complex induces transcription of [this gene product] [ExTRI; PMID 10497105]
9. NFKB2+REL complex induces transcription of [this gene product] [ExTRI; PMID 10497105]
10. NFKB2+RELA complex induces transcription of [this gene product] [ExTRI; PMID 10497105]
11. NFKB2+RELB complex induces transcription of [this gene product] [ExTRI; PMID 10497105]
12. RARA (Retinoic acid receptor alpha) induces transcription of [this gene product] [ExTRI; PMID 21672091]
13. REL complex induces transcription of [this gene product] [ExTRI; PMID 10497105]
14. RELA complex induces transcription of [this gene product] [ExTRI; PMID 10497105]
15. RELA+RELB complex induces transcription of [this gene product] [ExTRI; PMID 10497105]
16. RELB complex induces transcription of [this gene product] [ExTRI; PMID 10497105]
17. REL+RELA complex induces transcription of [this gene product] [ExTRI; PMID 10497105]
18. REL+RELB complex induces transcription of [this gene product] [ExTRI; PMID 10497105]
19. TP73 (Tumor protein p73) induces transcription of [this gene product] [ExTRI, ReMap, DoRothEA confidence D; PMID 19047905]
20. ZNF135 (Zinc finger protein 135) induces transcription of [this gene product] [ExTRI; PMID 12925956]
21. Transcription factors without a cited paper, each regulates transcription of [this gene product]: ASCL1, BCL6, EOMES, ESR2, HIF1A, HNF4G, IRF4, KLF3, MAFB, NANOG, NR2F6, PDX1, POU2F2, POU4F2, PROX1, SIX2, SMAD4, SOX10, SOX13, SOX2, TERF2 [ReMap, DoRothEA confidence D]; CEBPA, E2F1, EGR1, ESR1, GATA2, HNF4A, PRDM14, STAT1, TAL1, TFAP2C [PAZAR, DoRothEA confidence D]; CTCF [ENCODE-proximal, PAZAR, DoRothEA confidence D]; FOXA1, FOXP1, GATA3 [PAZAR, ReMap, DoRothEA confidence B]; ONECUT1 [HOCOMOCO, ReMap, DoRothEA confidence C]; TAF1 [ENCODE-proximal]

Target: CADM1
Identifier: Q9BY67
Protein name: Cell adhesion molecule 1